Protein translocation > chloroplast > inner envelope TIC translocation system > TIC-20 complex
Oryza sativa Kitaake, MapMan bin assignment (PLAZA 5.0)

Identifier: 23.1.3.1
Parent bin: Protein translocation > chloroplast > inner envelope TIC translocation system
Child terms with annotated genes: Protein translocation > chloroplast > inner envelope TIC translocation system > TIC-20 complex > component Tic20-I/IV (2)

Protein translocation > chloroplast > inner envelope TIC translocation system > TIC-20 complex > component Tic20-I/IV (2):
- OsKitaake02g246100
- OsKitaake07g195200
